Protein biosynthesis > ribosome biogenesis > rRNA biosynthesis > ITS2 rRNA removal
Zoysia japonica ssp. nagirizaki, MapMan bin assignment (PLAZA 5.0)

Identifier: 17.1.1.9
Parent bin: Protein biosynthesis > ribosome biogenesis > rRNA biosynthesis
Child terms with annotated genes: Protein biosynthesis > ribosome biogenesis > rRNA biosynthesis > ITS2 rRNA removal > pre-rRNA cleavage factor (LAS1) (1); Protein biosynthesis > ribosome biogenesis > rRNA biosynthesis > ITS2 rRNA removal > rRNA processing factor (APUM24) (1)

Protein biosynthesis > ribosome biogenesis > rRNA biosynthesis > ITS2 rRNA removal > pre-rRNA cleavage factor (LAS1) (1):
Zjn_sc00009.1.g09080.1.am.mkhc

Protein biosynthesis > ribosome biogenesis > rRNA biosynthesis > ITS2 rRNA removal > rRNA processing factor (APUM24) (1):
Zjn_sc00013.1.g09350.1.sm.mkhc
